Organism: Davidia involucrata
Source: MapMan bin assignment (PLAZA 5.0)

Genes assigned to this bin (1):
- Dinv09088

MapMan bin: Cell cycle organisation > organellar DNA replication > RNA primer removal > mitochondrial RNA exonuclease
Identifier: 13.5.6.2
Parent bin: Cell cycle organisation > organellar DNA replication > RNA primer removal
